Organism: Clavibacter lycopersici. Proteins placed by automatic annotation (unreviewed entries).

Sub-pathway: XMP from IMP
Step 1 of 1: IMP dehydrogenase (EC 1.1.1.205). Genes: guaB (DZG00_10715, A0A399T714)
  IMP + NAD(+) + H2O = XMP + NADH + H(+) [RHEA:11708]

Pathway: XMP biosynthesis via de novo pathway (purine metabolism) in Clavibacter lycopersici.
